# cortisol biosynthetic pathway

Organism: Sus scrofa
Source: Rat Genome Database Pathway Ontology annotations
Evidence codes: ISO sequence orthology

Those metabolic reactions involved in the synthesis of cortisol, a C21 glucocorticoid produced in the middle zone, the zona fasciculata, of the adrenal cortex from cholesterol as the precursor. It plays important roles in the metabolism of carbohydrates and other nutrients.

Genes annotated directly (8):
- HSD3B1 (hydroxy-delta-5-steroid dehydrogenase, 3 beta- and steroid delta-isomerase 1): ISO PMID:15583024
- CYP11A1 (cytochrome P450 family 11 subfamily A member 1): ISO PMID:17926129
- CYP21A1 (cytochrome P450 family 21 subfamily A member 1): ISO PMID:15583024
- FDX1 (ferredoxin 1): ISO PMID:18821018
- FDXR (ferredoxin reductase): ISO PMID:18821018
- POR (cytochrome p450 oxidoreductase): ISO PMID:17926129
- CYP17A1 (cytochrome P450 family 17 subfamily A member 1): ISO PMID:17926129
- STAR (steroidogenic acute regulatory protein): ISO PMID:18821018

Identifier: PW:0000774
Parent terms: is a glucocorticoid biosynthetic pathway
